Urea cycle in Halomonas campaniensis LS21
Subsystem of AGORA2 Halomonas campaniensis LS21, a genome-scale metabolic model of Halomonas campaniensis LS21, version 2.01. It holds 6 reactions and 8 genes.
Reactions are grouped by the subsystem they have in other AGORA2 strains.

- Acetyl-CoA + L-glutamate -> N-acetyl-L-glutamate(2-) + CoA + H+ in the cytoplasm. N-acetylglutamate synthase (EC 2.3.1.1), encoded by FF32_RS09655 or FF32_RS16930.
- N(2)-acetyl-L-ornithine + H2O <-> Acetate + Ornithine in the cytoplasm. Acetylornithine deacetylase, reversible (EC 3.5.1.14, 3.5.1.16), encoded by FF32_RS07390 or FF32_RS07345.
- Carbamoyl phosphate + Ornithine <-> L-citrulline + H+ + phosphate in the cytoplasm. ornithine carbamoyltransferase (EC 2.1.3.3), encoded by FF32_RS11860 or FF32_RS10395.
- 2-acetamido-5-oxopentanoate + NADP+ + phosphate <-> N-acetyl-L-gamma-glutamyl phosphate(3-) + H+ + NADPH in the cytoplasm. N-acetyl-g-glutamyl-phosphate reductase (EC 1.2.1.38), encoded by FF32_RS06010.
- L-Glutamate 5-semialdehyde -> 1-Pyrroline-5-carboxylate + H2O + H+ in the cytoplasm. L-Glutamate 5-Semialdehyde Dehydratase (Spontaneous), no gene assigned.
- S-Adenosylmethioninamine + Putrescine -> 5-Methylthioadenosine + H+ + Spermidine in the cytoplasm. Spermidine Synthase (EC 2.5.1.16), encoded by FF32_RS05145.

Genes: FF32_RS09655, FF32_RS16930, FF32_RS07390, FF32_RS07345, FF32_RS06010, FF32_RS11860, FF32_RS10395, FF32_RS05145